A KEGG organism pathway
Organism: Dyadobacter sandarakinus (Prokaryotes > Bacteria > Bacteroidota > Dyadobacter)
Genes are placed on KEGG's reference pathway by orthology. The organism may not use every step.
Only part of this genome's gene assignments is listed here.

Reactions
* Daidzin => Daidzein. Daidzin + H2O <=> Daidzein + beta-D-Glucose (R13051, EC 3.2.1.21). Catalysed by beta-glucosidase: HWI92_13610.
* Genistin => Genistein. Genistin + H2O <=> Genistein + beta-D-Glucose (R13052, EC 3.2.1.21). Catalysed by beta-glucosidase: HWI92_13610.
* Rutin => Isoquercitrin. Rutin + H2O <=> Isoquercitrin + beta-L-Rhamnose (R13063, EC 3.2.1.40). Catalysed by alpha-L-rhamnosidase: HWI92_00215.
* Isoquercitrin => Quercetin. Isoquercitrin + H2O <=> Quercetin + beta-D-Glucose (R13065, EC 3.2.1.21). Catalysed by beta-glucosidase: HWI92_13610.
* Naringin => Naringenin 7-O-beta-D-glucoside. Naringin + H2O <=> Naringenin 7-O-beta-D-glucoside + beta-L-Rhamnose (R13064, EC 3.2.1.40). Catalysed by alpha-L-rhamnosidase: HWI92_00215.
* Naringenin 7-O-beta-D-glucoside => Naringenin. Naringenin 7-O-beta-D-glucoside + H2O <=> Naringenin + beta-D-Glucose (R13081, EC 3.2.1.21). Catalysed by beta-glucosidase: HWI92_13610.

This pathway is Degradation of flavonoids - Dyadobacter sandarakinus.
KEGG pathway dsn00946
Class: Metabolism > Biosynthesis of other secondary metabolites
